One subsystem of KBase model GCF_000015205.1, a genome-scale metabolic model of Pyrobaculum islandicum DSM 4184: 14 reactions and 30 genes.
The model file names no subsystems; reactions are grouped by the subsystem or pathway that their identifiers have in BiGG, VMH, KEGG or MetaCyc, so a group may be only a fragment of its pathway.

1. Cob(1)alamin transport via ABC system, EC 3.6.3.33
   H2O [cytosol] + ATP [cytosol] + Cbl [extracellular space] → ADP [cytosol] + Phosphate [cytosol] + H+ [cytosol] + Cbl [cytosol]
   Genes: PISL_RS10065 and PISL_RS01200 and PISL_RS01195 and PISL_RS01105

2. nonpolar-amino-acid-transporting ATPase, EC 3.6.3.22
   H2O [cytosol] + ATP [cytosol] + L-Leucine [extracellular space] → ADP [cytosol] + Phosphate [cytosol] + H+ [cytosol] + L-Leucine [cytosol]
   Genes: (PISL_RS01620 and PISL_RS02585 and PISL_RS07805) or (PISL_RS03045 and PISL_RS01630) or (PISL_RS03035 and PISL_RS07815) or (PISL_RS01625 and PISL_RS07810 and PISL_RS03050) or (PISL_RS07820 and PISL_RS01635 and PISL_RS03040)

3. spermidine transport via ABC system, EC 3.6.3.31
   H2O [cytosol] + ATP [cytosol] + Spermidine [extracellular space] → ADP [cytosol] + Phosphate [cytosol] + H+ [cytosol] + Spermidine [cytosol]
   Genes: PISL_RS01475 and PISL_RS01480 and PISL_RS06105 and PISL_RS01485

4. putrescine transport via ABC system, EC 3.6.3.31
   H2O [cytosol] + ATP [cytosol] + Putrescine [extracellular space] → ADP [cytosol] + Phosphate [cytosol] + H+ [cytosol] + Putrescine [cytosol]
   Genes: PISL_RS01475 and PISL_RS06105 and PISL_RS01485 and PISL_RS01480

5. L-arabinose transport via ABC system
   H2O [cytosol] + ATP [cytosol] + L-Arabinose [extracellular space] → ADP [cytosol] + Phosphate [cytosol] + H+ [cytosol] + L-Arabinose [cytosol]
   Genes: glcV

6. ATP phosphohydrolase (disaccharide-importing), EC 3.6.3.18
   H2O [cytosol] + ATP [cytosol] + Amylotriose [extracellular space] → ADP [cytosol] + Phosphate [cytosol] + H+ [cytosol] + Amylotriose [cytosol]
   Genes: PISL_RS05100 and PISL_RS05095 and PISL_RS05105 and glcV

7. Maltose-ABC transport, EC 3.6.3.18, 3.6.3.19, 3.A.1.1.-
   H2O [cytosol] + ATP [cytosol] + Maltose [extracellular space] → ADP [cytosol] + Phosphate [cytosol] + H+ [cytosol] + Maltose [cytosol]
   Genes: glcV or glcV or (PISL_RS05100 and PISL_RS05095 and PISL_RS05105)

8. maltohexaose transport via ABC system
   H2O [cytosol] + ATP [cytosol] + Maltohexaose [extracellular space] → ADP [cytosol] + Phosphate [cytosol] + H+ [cytosol] + Maltohexaose [cytosol]
   Genes: PISL_RS05100 or PISL_RS05105 or glcV or PISL_RS05095

9. nonpolar-amino-acid-transporting ATPase, EC 3.6.3.22
   H2O [cytosol] + ATP [cytosol] + L-Isoleucine [extracellular space] → ADP [cytosol] + Phosphate [cytosol] + H+ [cytosol] + L-Isoleucine [cytosol]
   Genes: (PISL_RS01620 and PISL_RS02585 and PISL_RS07805) or (PISL_RS03045 and PISL_RS01630) or (PISL_RS03035 and PISL_RS07815) or (PISL_RS01625 and PISL_RS07810 and PISL_RS03050) or (PISL_RS07820 and PISL_RS01635 and PISL_RS03040)

10. ATP phosphohydrolase (polar-amino-acid-importing), EC 3.6.3.21, 7.4.2.1
   H2O [cytosol] + ATP [cytosol] + L-Glutamine [extracellular space] → ADP [cytosol] + Phosphate [cytosol] + L-Glutamine [cytosol] + H+ [cytosol]
   Genes: PISL_RS09345

11. nonpolar-amino-acid-transporting ATPase, EC 3.6.3.22
   H2O [cytosol] + ATP [cytosol] + L-Valine [extracellular space] → ADP [cytosol] + Phosphate [cytosol] + H+ [cytosol] + L-Valine [cytosol]
   Genes: (PISL_RS01620 and PISL_RS02585 and PISL_RS07805) or (PISL_RS03045 and PISL_RS01630) or (PISL_RS03035 and PISL_RS07815) or (PISL_RS01625 and PISL_RS07810 and PISL_RS03050) or (PISL_RS07820 and PISL_RS03040 and PISL_RS01635)

12. thiamine transport via ABC system, EC 7.6.2.p
   H2O [cytosol] + ATP [cytosol] + Thiamin [extracellular space] → ADP [cytosol] + Phosphate [cytosol] + H+ [cytosol] + Thiamin [cytosol]
   Genes: PISL_RS10090 and PISL_RS10085 and PISL_RS10095 and PISL_RS00410

13. D-Glucose-ABC transport, EC 7.5.2.-
   H2O [cytosol] + ATP [cytosol] + D-Glucose [extracellular space] → ADP [cytosol] + Phosphate [cytosol] + D-Glucose [cytosol] + H+ [cytosol]
   Genes: glcV

14. manganese transport in via proton symport, EC 2.A.55.-.-
   Mn2+ [extracellular space] + H+ [extracellular space] → Mn2+ [cytosol] + H+ [cytosol]

Genes: PISL_RS10065, PISL_RS01200, PISL_RS01195, PISL_RS01105, PISL_RS01620, PISL_RS02585, PISL_RS07805, PISL_RS03045, PISL_RS01630, PISL_RS03035, PISL_RS07815, PISL_RS01625, PISL_RS07810, PISL_RS03050, PISL_RS07820, PISL_RS01635, PISL_RS03040, PISL_RS01475, PISL_RS01480, PISL_RS06105, PISL_RS01485, glcV, PISL_RS05100, PISL_RS05095, PISL_RS05105, PISL_RS09345, PISL_RS10090, PISL_RS10085, PISL_RS10095, PISL_RS00410

Subsystem: Transport, Inner Membrane